# Nucleocytoplasmic transport - Pyrodictium delaneyi
KEGG pathway pdl03013
Organism: Pyrodictium delaneyi (Prokaryotes > Archaea > Thermoproteota > Pyrodictium)
Projected from a reference pathway through KEGG orthologs, so not all of it need apply to this organism.
Class: Genetic Information Processing > Translation

The exchange of molecules between the nucleus and cytoplasm is mediated through nuclear pore complexes (NPCs) embedded in the nuclear envelope. The NPC is composed of highly conserved, distinct structural modules: the inner pore ring, the cytoplasmic and nuclear rings as well as the cytoplasmic filaments and the nuclear basket. Nuclear transport receptors (e.g. importins and exportins) mediate translocation of cargos through the NPC. Cargo proteins harbouring a nuclear export signal (NES) bind to exportins and Ran-GTP to form an export complex in the nucleoplasm. Nuclear export of bulk mRNA is provided by the non-karyopherin transport proteins TAP-p15 in a Ran-GTP-independent manner. Several EJC factors are known to function in mRNA export.

Genes:
  Pyrde_0435: translation elongation factor 1A (EF-1A/EF-Tu) [K03231]
  Pyrde_0957: hypothetical protein [K07562]
  Pyrde_1090: hypothetical protein [K07562]
